Organism: Fodinibius halophilus. Proteins placed by automatic annotation (unreviewed entries).

Sub-pathway: CoA from (R)-pantothenate
Step 1 of 5: pantothenate kinase (EC 2.7.1.33). Genes: coaX (G3569_02355, A0A6M1T3H6)
  (R)-pantothenate + ATP = (R)-4'-phosphopantothenate + ADP + H(+) [RHEA:16373]
Step 3 of 5: phosphopantothenoylcysteine decarboxylase (EC 4.1.1.36); phosphopantothenate--cysteine ligase (CTP) (EC 6.3.2.5). Genes: coaBC (G3569_07575, A0A6M1THW9)
  N-[(R)-4-phosphopantothenoyl]-L-cysteine + H(+) = (R)-4'-phosphopantetheine + CO2 [RHEA:16793]
  (R)-4'-phosphopantothenate + L-cysteine + CTP = N-[(R)-4-phosphopantothenoyl]-L-cysteine + CMP + diphosphate + H(+) [RHEA:19397]
Step 4 of 5: pantetheine-phosphate adenylyltransferase (EC 2.7.7.3). Genes: coaD (G3569_09840, A0A6M1T3J5)
  (R)-4'-phosphopantetheine + ATP + H(+) = 3'-dephospho-CoA + diphosphate [RHEA:19801]
Step 5 of 5: dephospho-CoA kinase (EC 2.7.1.24). Genes: coaE (G3569_11175, A0A6M1TK10)
  3'-dephospho-CoA + ATP = ADP + CoA + H(+) [RHEA:18245]

Pathway: coenzyme A biosynthesis (cofactor biosynthesis) in Fodinibius halophilus.
